Organism: Fragaria vesca
Source: MapMan bin assignment (PLAZA 5.0)

Genes assigned to this bin (3):
- FvH4_4g30751
- FvH4_5g14550
- FvH4_6g47910

MapMan bin: Vesicle trafficking > post-Golgi trafficking > target membrane fusion > membrane fusion complexes > Qb-type SNARE components > VTI-group component
Identifier: 22.3.5.1.2.1
Parent bin: Vesicle trafficking > post-Golgi trafficking > target membrane fusion > membrane fusion complexes > Qb-type SNARE components
